Lipid A biosynthesis in Saccharospirillum mangrovi HK-33

Genome GCF_003367315.1 (Gammaproteobacteria); 9 of 9 orthologous groups present.

- LpxA, Acyl-[acyl carrier protein]--UDP-N-acetylglucosamine O-acyltransferase (COG1043; EC 2.3.1.129): DW349_RS05680 (WP_108126855.1, 256 aa)
- LpxC, UDP-3-O-acyl-N-acetylglucosamine deacetylase (COG0774; EC 3.5.1.108): DW349_RS04735 (WP_108126011.1, 305 aa)
- LpxD, UDP-3-O-[3-hydroxymyristoyl] glucosamine N-acyltransferase (COG1044; EC 2.3.1.191): DW349_RS05670 (WP_198650561.1, 350 aa), DW349_RS07870 (WP_108124484.1, 207 aa)
- LpxB, Lipid A disaccharide synthetase (COG0763; EC 2.4.1.182): DW349_RS05685 (WP_108126853.1, 389 aa)
- LpxK, Tetraacyldisaccharide-1-P 4'-kinase (Lipid A 4'-kinase) (COG1663; EC 2.7.1.130): DW349_RS08630 (WP_157954467.1, 328 aa)
- KdsA, 3-deoxy-D-manno-octulosonic acid (KDO) 8-phosphate synthase (COG2877; EC 2.5.1.55): DW349_RS08585 (WP_108127681.1, 281 aa), DW349_RS12890 (WP_198650449.1, 266 aa)
- KdsB, CMP-2-keto-3-deoxyoctulosonic acid synthetase (COG1212; EC 2.7.7.38): DW349_RS08635 (WP_108127694.1, 250 aa)
- KdtA, 3-deoxy-D-manno-octulosonic-acid transferase (COG1519; EC 2.4.99.12;EC 2.4.99.13): DW349_RS03385 (WP_108126133.1, 443 aa)
- LpxP, Palmitoleoyl-ACP: Kdo2-lipid-IV acyltransferase (COG1560; EC 2.3.1.242): DW349_RS03000 (WP_108126713.1, 321 aa)
